PECAM1 interactions

Organism: Bos taurus
Source: Reactome R-BTA-210990

Inferred computationally, by protein orthology, from the curated human pathway; names of forms and residue numbers follow that pathway's proteins.

PMID: 14619965, 12681475

Part of: Cell surface interactions at the vascular wall

Steps, following the curated links (steps without a link are placed after those that make their inputs):

Step 1: Trans-homophilic interaction of PECAM-1
Equation: 2 PECAM1(28-738) => PECAM1 dimer
Compartment: plasma membrane
Where:
  PECAM1 dimer = complex of 2 PECAM1(28-738)
PMID: 9252369, 10425179

Step 2: Phosphorylation of PECAM-1 by Fyn or Lyn or c-Src
Equation: PECAM1 dimer [plasma membrane] + 4 ATP [cytosol] => p-Y663,Y686-PECAM1 dimer [plasma membrane] + 4 ADP [cytosol]
Enzyme or catalyst: Src family tyrosine kinases (SFKs) [cytosol], protein tyrosine kinase activity (EC 2.7.10.2)
Where:
  p-Y663,Y686-PECAM1 dimer = complex of 2 phospho-PECAM1
  phospho-PECAM1: with O4'-phospho-L-tyrosine at 663, O4'-phospho-L-tyrosine at 686
  Src family tyrosine kinases (SFKs) = any of FYN, LYN, YES1, SRC-2, LCK
PMID: 9624175, 10858437
Leads to: step 6, step 5, step 3, step 4

Step 3: Interaction of PECAM-1 and SHP-2
Equation: PTPN11 [cytosol] + phospho-PECAM1 [plasma membrane] => PECAM-1:SHP-2 complex [plasma membrane]
Where:
  PECAM-1:SHP-2 complex = complex of PTPN11, phospho-PECAM1
PMID: 9054388
Follows, from another pathway: PECAM1 is phosphorylated (in Platelet sensitization by LDL)

Step 4: Interaction of PECAM-1 and SHIP
Equation: A0A3Q1LJT8 [cytosol] + phospho-PECAM1 [plasma membrane] => PECAM-1:SHIP1 complex [plasma membrane]
Where:
  PECAM-1:SHIP1 complex = complex of A0A3Q1LJT8, phospho-PECAM1
PMID: 10350061

Step 5: Interaction of PECAM-1 and PLC gamma1
Equation: phospho-PECAM1 [plasma membrane] + F1MYF9 [cytosol] => PECAM-1:PLC gamma1 complex [plasma membrane]
Where:
  PECAM-1:PLC gamma1 complex = complex of phospho-PECAM1, F1MYF9
PMID: 10350061

Step 6: Interaction of PECAM-1 and SHP-1
Equation: PTPN6 [cytosol] + phospho-PECAM1 [plasma membrane] => PECAM-1:SHP-1 complex [plasma membrane]
Where:
  PECAM-1:SHP-1 complex = complex of PTPN6, phospho-PECAM1
PMID: 9774457, 10350061
Follows, from another pathway: PECAM1 is phosphorylated (in Platelet sensitization by LDL)

Step 7: Interaction of integrin alphaVbeta3 with PECAM1
Equation: Integrin alphaVbeta3 + PECAM1(28-738) => Integrin alphaVbeta3:PECAM1
Compartment: plasma membrane
Where:
  Integrin alphaVbeta3 = complex of ITGAV(31-1048), ITGB3
  Integrin alphaVbeta3:PECAM1 = complex of Integrin alphaVbeta3, PECAM1(28-738)
PMID: 8838667, 7542249

Participating genes (12): A0A3Q1LJT8, F1MYF9, FYN, ITGAV, ITGB3, LCK, LYN, PECAM1, PTPN11, PTPN6, SRC, YES1